UMP biosynthesis via salvage pathway in Nannospalax galili

Class: Pyrimidine metabolism. Proteins placed by automatic annotation (unreviewed entries).

Sub-pathway: UMP from uridine
Step 1 of 1: uridine/cytidine kinase (EC 2.7.1.48). Genes: Uck1 (A0A8C6R9P6), Uckl1 (A0A8C6RHS2)
  uridine + ATP = UMP + ADP + H(+) [RHEA:16825]
  cytidine + ATP = CMP + ADP + H(+) [RHEA:24674]
Step 1 of 1: uridine/cytidine kinase (EC 2.7.1.48). Genes: Uck2 (A0A8C6QMT4), Uckl1 (A0A8C6RGQ1)
  cytidine + ATP = CMP + ADP + H(+) [RHEA:24674]
  uridine + ATP = UMP + ADP + H(+) [RHEA:16825]

Sub-pathway: uracil from uridine (phosphorylase route)
Step 1 of 1: uridine phosphorylase (EC 2.4.2.3); pyrimidine-nucleoside phosphorylase (EC 2.4.2.2). Genes: Upp1 (A0A8C6Q9U3)
  uridine + phosphate = alpha-D-ribose 1-phosphate + uracil [RHEA:24388]
  2'-deoxyuridine + phosphate = 2-deoxy-alpha-D-ribose 1-phosphate + uracil [RHEA:22824]
